AGORA2 Clostridium hathewayi 12489931: Pyruvate metabolism
Organism: Clostridium hathewayi 12489931
21 reactions and 48 genes.

- D-Glyceraldehyde + proton + Nicotinamide adenine dinucleotide - reduced ⇌ Glycerol + Nicotinamide adenine dinucleotide in the cytosol. alcohol dehydrogenase (glycerol) (EC 1.1.1.1), encoded by g.32467.CDS.2542 or g.32467.CDS.2147 or g.32467.CDS.1476 or g.32467.CDS.2548 or g.32467.CDS.1892 or g.32467.CDS.5310 or g.32467.CDS.419. MetaNetX MNXR68334.
- butanol + Nicotinamide adenine dinucleotide ⇌ Butanal + proton + Nicotinamide adenine dinucleotide - reduced in the cytosol. alcohol dehydrogenase (butanol) (EC 1.1.1.-), encoded by g.32467.CDS.2845 or g.32467.CDS.5946 or g.32467.CDS.859. MetaNetX MNXR15352.
- glycerone + Phosphoenolpyruvate → Dihydroxyacetone phosphate + Pyruvate in the cytosol. Dihydroxyacetone phosphotransferase (EC 2.7.1.121), encoded by g.32467.CDS.4979. MetaNetX MNXR1539.
- Dihydroxyacetone phosphate → methylglyoxal + hydrogenphosphate in the cytosol. Methylglyoxal Synthase (EC 4.2.3.3), encoded by g.32467.CDS.4763 or g.32467.CDS.5733. Rhea 17940; KEGG R01016; MetaNetX MNXR101551.
- Reduced glutathione + methylglyoxal → (R)-S-lactoylglutathionate(1-) in the cytosol. Lactoylglutathione Lyase (EC 4.4.1.5), encoded by g.32467.CDS.4314. Rhea 19072; KEGG R02530; MetaNetX MNXR100355.
- Water + (R)-S-lactoylglutathionate(1-) → Reduced glutathione + proton + D-lactate in the cytosol. Hydroxyacylglutathione Hydrolase (EC 3.1.2.6), encoded by g.32467.CDS.2927. Rhea 25248; KEGG R01736; MetaNetX MNXR100353.
- Coenzyme A + Pyruvate → Acetyl-CoA + Formate in the cytosol. pyruvate formate lyase (EC 2.3.1.54), encoded by ((g.32467.CDS.5834 or g.32467.CDS.2131 or g.32467.CDS.2179 or g.32467.CDS.1178 or g.32467.CDS.1934 or g.32467.CDS.5304 or g.32467.CDS.2603)) or ((g.32467.CDS.1033 or g.32467.CDS.2057 or g.32467.CDS.5137 or g.32467.CDS.1879 or g.32467.CDS.5556 or g.32467.CDS.2158)). MetaNetX MNXR4175.
- Acetaldehyde + Coenzyme A + Nicotinamide adenine dinucleotide ⇌ Acetyl-CoA + proton + Nicotinamide adenine dinucleotide - reduced in the cytosol. acetaldehyde dehydrogenase (acetylating) (EC 1.2.1.10), encoded by g.32467.CDS.5310 or g.32467.CDS.2548. MetaNetX MNXR353.
- Acetyl-CoA + Carboxybiotin-carboxyl-carrier protein → Holocarboxylase (biotin covalent bound to Lys residue of apoC) + Malonyl-CoA in the cytosol. Acetyl-CoA:carbon-dioxide ligase (ADP-forming) (EC 6.4.1.2), encoded by (g.32467.CDS.5539 or g.32467.CDS.21 or g.32467.CDS.5760) and (g.32467.CDS.5760 or g.32467.CDS.21). MetaNetX MNXR48676.
- Acetyl-CoA + Carbon dioxide + Reduced ferredoxin ⇌ Coenzyme A + Oxidized ferredoxin + proton + Pyruvate in the cytosol. Pyruvate-flavodoxin oxidoreductase (EC 1.2.7.-) (EC 1.2.7.1), encoded by g.32467.CDS.278. MetaNetX MNXR84837.
- Acetyl-CoA + hydrogenphosphate ⇌ Acetyl phosphate + Coenzyme A in the cytosol. phosphotransacetylase (EC 2.3.1.8), no gene assigned. MetaNetX MNXR4502.
- Acetate + ATP ⇌ Acetyl phosphate + ADP in the cytosol. acetate kinase (EC 2.7.2.1), encoded by g.32467.CDS.169 or g.32467.CDS.4530. MetaNetX MNXR390.
- Acetyl phosphate + Water → Acetate + proton + hydrogenphosphate in the cytosol. acylphosphatase (2) (EC 3.6.1.7), encoded by g.32467.CDS.4878. MetaNetX MNXR461.
- Acetate + Diphosphate → Acetyl phosphate + hydrogenphosphate in the cytosol. Pyrophosphate:acetate phosphotransferase, encoded by g.32467.CDS.287 or g.32467.CDS.3258. MetaNetX MNXR8294.
- Water + (S)-lactaldehyde + Nicotinamide adenine dinucleotide → 2 proton + L-lactate + Nicotinamide adenine dinucleotide - reduced in the cytosol. Lactaldehyde Dehydrogenase (EC 1.2.1.22), encoded by g.32467.CDS.5651. Rhea 14280; KEGG R01446; MetaNetX MNXR101018.
- L-lactate → Acetaldehyde + Formate in the cytosol. S lactate acetaldehyde lyase formate forming, encoded by g.32467.CDS.1349 or g.32467.CDS.3369 or g.32467.CDS.4794 or g.32467.CDS.2923 or g.32467.CDS.6081 or g.32467.CDS.2912.
- 2 Ferricytochrome c + L-lactate → 2 Ferrocytochrome C + 2 proton + Pyruvate in the cytosol. L-Lactate dehydrogenase, irreversible, encoded by g.32467.CDS.3053 or g.32467.CDS.6192.
- L-lactate + Ubiquinone-8 → Pyruvate + Ubiquinol-8 in the cytosol. L-Lactate dehydrogenase (ubiquinone) (EC 1.1.2.3), encoded by g.32467.CDS.3053 or g.32467.CDS.6192. MetaNetX MNXR55668.
- L-lactate + Menaquinone 8 → Menaquinol 8 + Pyruvate in the cytosol. L-Lactate dehydrogenase (menaquinone) (EC 1.1.2.3), encoded by g.32467.CDS.3053 or g.32467.CDS.6192. MetaNetX MNXR69304.
- glycolaldehyde + proton + Nicotinamide adenine dinucleotide - reduced ⇌ 1,2-Ethanediol + Nicotinamide adenine dinucleotide in the cytosol. Lactaldehyde reductase (glycolaldehyde), encoded by g.32467.CDS.4050. MetaNetX MNXR14888.
- L-malate + Nicotinamide adenine dinucleotide phosphate → Carbon dioxide + Nicotinamide adenine dinucleotide phosphate - reduced + Pyruvate in the cytosol. Malic Enzyme (NADP) (EC 1.1.1.40), encoded by g.32467.CDS.2925. Rhea 18256; KEGG R00216; MetaNetX MNXR101443.

Genes: g.32467.CDS.5310, g.32467.CDS.2548, g.32467.CDS.5539, g.32467.CDS.21, g.32467.CDS.5760, g.32467.CDS.169, g.32467.CDS.4530, g.32467.CDS.4878, g.32467.CDS.2542, g.32467.CDS.2147, g.32467.CDS.1476, g.32467.CDS.1892, g.32467.CDS.419, g.32467.CDS.2845, g.32467.CDS.5946, g.32467.CDS.859, g.32467.CDS.4979, g.32467.CDS.2927, g.32467.CDS.1349, g.32467.CDS.3369, g.32467.CDS.4794, g.32467.CDS.2923, g.32467.CDS.6081, g.32467.CDS.2912, g.32467.CDS.5651, g.32467.CDS.4050, g.32467.CDS.4314, g.32467.CDS.3053, g.32467.CDS.6192, g.32467.CDS.2925, g.32467.CDS.4763, g.32467.CDS.5733, g.32467.CDS.5834, g.32467.CDS.2131, g.32467.CDS.2179, g.32467.CDS.1178, g.32467.CDS.1934, g.32467.CDS.5304, g.32467.CDS.2603, g.32467.CDS.1033, g.32467.CDS.2057, g.32467.CDS.5137, g.32467.CDS.1879, g.32467.CDS.5556, g.32467.CDS.2158, g.32467.CDS.278, g.32467.CDS.287, g.32467.CDS.3258